Organism: Triticum aestivum
Source: MapMan bin assignment (PLAZA 5.0)

Genes assigned to this bin (6):
LOC123059106, LOC123062535, LOC123071363, LOC123135992, LOC123182266, TraesCS3D03G0779700

MapMan bin: Protein homeostasis > ubiquitin-proteasome system > ubiquitin-fold protein conjugation > ubiquitin conjugation (ubiquitylation) > polyubiquitination > Ubc13-Uev1 conjugating E2 complex > component Ubc13
Identifier: 19.2.2.1.5.1.1
Parent bin: Protein homeostasis > ubiquitin-proteasome system > ubiquitin-fold protein conjugation > ubiquitin conjugation (ubiquitylation) > polyubiquitination > Ubc13-Uev1 conjugating E2 complex
